Pathway: Glycerophospholipid metabolism - Winmispira thermophila DSM 6192
KEGG pathway sta00564
Organism: Winmispira thermophila DSM 6192 (Prokaryotes > Bacteria > Spirochaetota > Winmispira)
Derived from the reference map by orthology, which does not show that the pathway is active here.
Class: Metabolism > Lipid metabolism

Reactions
Phosphatidate => CDP-diacylglycerol. CTP + Phosphatidate <=> Diphosphate + CDP-diacylglycerol (R01799, EC 2.7.7.41). Catalysed by phosphatidate cytidylyltransferase: STHERM_c13100.
sn-Glycerol 3-phosphate <=> Glycerone phosphate. sn-Glycerol 3-phosphate + NAD+ <=> Glycerone phosphate + NADH + H+ (R00842, EC 1.1.1.94). Catalysed by glycerol-3-phosphate dehydrogenase (NAD(P)+): STHERM_c21120.
1-Acyl-sn-glycerol 3-phosphate => Phosphatidate. Phosphatidate + CoA <=> 1-Acyl-sn-glycerol 3-phosphate + Acyl-CoA (R02241, EC 2.3.1.51). Catalysed by 1-acyl-sn-glycerol-3-phosphate acyltransferase: STHERM_c00320, STHERM_c17640.
Glycerone phosphate => sn-Glycerol 1-phosphate. sn-Glycerol 1-phosphate + NAD+ <=> Glycerone phosphate + NADH + H+ (R05679, EC 1.1.1.261). Catalysed by glycerol-1-phosphate dehydrogenase [NAD(P)+]: STHERM_c14750.
Glycerone phosphate => sn-Glycerol 1-phosphate. sn-Glycerol 1-phosphate + NADP+ <=> Glycerone phosphate + NADPH + H+ (R05680, EC 1.1.1.261). Catalysed by glycerol-1-phosphate dehydrogenase [NAD(P)+]: STHERM_c14750.
sn-Glycerol 3-phosphate <=> Glycerone phosphate. sn-Glycerol 3-phosphate + NADP+ <=> Glycerone phosphate + NADPH + H+ (R00844, EC 1.1.1.94). Catalysed by glycerol-3-phosphate dehydrogenase (NAD(P)+): STHERM_c21120.
sn-Glycerol 3-phosphate => 1-Acyl-sn-glycerol 3-phosphate. Acyl phosphate + sn-Glycerol 3-phosphate <=> 1-Acyl-sn-glycerol 3-phosphate + Orthophosphate (R12241, EC 2.3.1.275). Catalysed by acyl phosphate:glycerol-3-phosphate acyltransferase: STHERM_c14880.
CDP-diacylglycerol => Phosphatidylglycerophosphate. CDP-diacylglycerol + sn-Glycerol 3-phosphate <=> CMP + Phosphatidylglycerophosphate (R01801, EC 2.7.8.5). Catalysed by CDP-diacylglycerol---glycerol-3-phosphate 3-phosphatidyltransferase: STHERM_c06010.
CDP-diacylglycerol + Phosphatidylglycerol => Cardiolipin. Phosphatidylglycerol + CDP-diacylglycerol <=> Cardiolipin + CMP (R02030, EC 2.7.8.41). Catalysed by cardiolipin synthase (CMP-forming): STHERM_c15930.
